Pathway: alpha-Linolenic acid metabolism - Acinetobacter colistiniresistens
KEGG pathway acoi00592
Organism: Acinetobacter colistiniresistens (Prokaryotes > Bacteria > other Gammaproteobacteria > Acinetobacter)
Genes are placed on KEGG's reference pathway by orthology. The organism may not use every step.
Class: Metabolism > Lipid metabolism

Reactions:
* 3-Oxo-OPC8-CoA => OPC6-CoA. OPC6-CoA + Acetyl-CoA <=> CoA + 3-Oxo-OPC8-CoA (R07891, EC 2.3.1.16). Catalysed by acetyl-CoA acyltransferase: fadA (NQU59_01795).
* 3-Oxo-OPC6-CoA => OPC4-CoA. OPC4-CoA + Acetyl-CoA <=> CoA + 3-Oxo-OPC6-CoA (R07895, EC 2.3.1.16). Catalysed by acetyl-CoA acyltransferase: fadA.
* 3-Oxo-OPC4-CoA => (+)-7-Isojasmonic acid CoA. (+)-7-Isojasmonic acid CoA + Acetyl-CoA <=> CoA + 3-Oxo-OPC4-CoA (R07899, EC 2.3.1.16). Catalysed by acetyl-CoA acyltransferase: fadA.
* Phosphatidylcholine => (9Z,12Z,15Z)-Octadecatrienoic acid. Phosphatidylcholine + H2O <=> 1-Acyl-sn-glycero-3-phosphocholine + (9Z,12Z,15Z)-Octadecatrienoic acid (R07859, EC 3.1.1.4). Catalysed by phospholipase A1/A2: NQU59_13525.
* Phosphatidylcholine => (9Z,12Z,15Z)-Octadecatrienoic acid. Phosphatidylcholine + H2O <=> 2-Acyl-sn-glycero-3-phosphocholine + (9Z,12Z,15Z)-Octadecatrienoic acid (R07860, EC 3.1.1.32). Catalysed by phospholipase A1/A2: NQU59_13525.
